A KEGG organism pathway
Organism: Tolypothrix tenuis (Prokaryotes > Bacteria > Cyanobacteriota > Tolypothrix)
The steps and any description are KEGG's general ones. This genome's genes are matched to them by orthology.

Reactions:
- trans,trans-Farnesyl diphosphate => Presqualene diphosphate. 2 trans,trans-Farnesyl diphosphate <=> Diphosphate + Presqualene diphosphate (R00702, EC 2.5.1.21). Catalysed by farnesyl-diphosphate farnesyltransferase: NIES37_34170.
- Presqualene diphosphate => Squalene. Presqualene diphosphate + NADPH + H+ <=> Diphosphate + Squalene + NADP+ (R02872, EC 2.5.1.21). Catalysed by farnesyl-diphosphate farnesyltransferase: NIES37_34170.
- Squalene <=> Diploptene (R07322, EC 5.4.99.17). Catalysed by squalene-hopene/tetraprenyl-beta-curcumene cyclase: NIES37_46900.
- Squalene => Diplopterol. Squalene + H2O <=> Diplopterol (R07323, EC 4.2.1.129). Catalysed by squalene-hopene/tetraprenyl-beta-curcumene cyclase: NIES37_46900.
- trans,trans-Farnesyl diphosphate => (1E,4S,5E,7R)-Germacra-1(10),5-dien-11-ol. trans,trans-Farnesyl diphosphate + H2O <=> (1E,4S,5E,7R)-Germacra-1(10),5-dien-11-ol + Diphosphate (R07647, EC 4.2.3.22). Catalysed by germacradienol/geosmin synthase: NIES37_33160.
- (1E,4S,5E,7R)-Germacra-1(10),5-dien-11-ol => Geosmin. (1E,4S,5E,7R)-Germacra-1(10),5-dien-11-ol + H2O <=> Geosmin + Acetone (R09487, EC 4.1.99.16). Catalysed by germacradienol/geosmin synthase: NIES37_33160.
- trans,trans-Farnesyl diphosphate => (-)-Germacrene D. trans,trans-Farnesyl diphosphate <=> (-)-Germacrene D + Diphosphate (R07648, EC 4.2.3.75). Catalysed by germacradienol/geosmin synthase: NIES37_33160.

Name of this pathway: Sesquiterpenoid and triterpenoid biosynthesis - Tolypothrix tenuis
KEGG pathway ttq00909
Class: Metabolism > Metabolism of terpenoids and polyketides

Sesquiterpenoids (C15 terpenoids) are a group of terpenoids consisting of three isoprene units. They are derive from farnesyl diphosphate (FPP) and can be cyclized to produce various skeletal structures. Sesquiterpenoid biosynthesis begins with the loss of diphosphate from FPP under the action of sesquiterpene synthesis enzymes, generating an allylic cation that is highly susceptible to intramolecular attacks. Cyclization of the farnesyl cation may take place onto either of the remaining double bonds with the result that 6-, 10-, or 11-membered rings may be formed. Many sesquiterpenoids have been isolated from plants, fungi, marine organisms, and Streptomyces species. This map shows a few examples of acyclic and cyclic sesquiterpenoids.
